# D-Amino acid metabolism - Methylobacterium oryzae
KEGG pathway mor00470
Organism: Methylobacterium oryzae (Prokaryotes > Bacteria > Alphaproteobacteria > Methylobacterium)
Genes are placed on KEGG's reference pathway by orthology. The organism may not use every step.
Class: Metabolism > Metabolism of other amino acids

Hydroxyproline degradation, trans-4-hydroxy-L-proline => 2-oxoglutarate (module M00948, partly present):
1) Hydroxyproline <=> cis-4-Hydroxy-D-proline. Reaction R03296. No gene is listed for this step.
2) cis-4-Hydroxy-D-proline => 1-Pyrroline-4-hydroxy-2-carboxylate. Reaction R11428. No gene is listed for this step.
3) 1-Pyrroline-4-hydroxy-2-carboxylate => 2,5-Dioxopentanoate. 1-Pyrroline-4-hydroxy-2-carboxylate + H2O <=> 2,5-Dioxopentanoate + Ammonia (R02280, EC 3.5.4.22). Catalysed by 1-pyrroline-4-hydroxy-2-carboxylate deaminase: MOC_2380.
4) 2,5-Dioxopentanoate => 2-Oxoglutarate. 2,5-Dioxopentanoate + NADP+ + H2O <=> 2-Oxoglutarate + NADPH + H+ (R00264, EC 1.2.1.26). Catalysed by 2,5-dioxopentanoate dehydrogenase: MOC_1685, MOC_2514.

Further reactions:
D-Ornithine <=> 5-Amino-2-oxopentanoic acid. D-Ornithine + 2-Oxo acid <=> 5-Amino-2-oxopentanoic acid + D-Amino acid (R02459, EC 2.6.1.21). Catalysed by D-alanine transaminase: MOC_6220.
D-Arginine <=> 5-Guanidino-2-oxopentanoate. D-Arginine + 2-Oxo acid <=> 5-Guanidino-2-oxopentanoate + D-Amino acid (R02924, EC 2.6.1.21). Catalysed by D-alanine transaminase: MOC_6220.
L-Alanine <=> D-Alanine (R00401, EC 5.1.1.1). Catalysed by alanine racemase: alr (MOC_4447), MOC_5529.
D-Alanine <=> Pyruvate. D-Alanine + 2-Oxoglutarate <=> Pyruvate + D-Glutamate (R01148, EC 2.6.1.21). Catalysed by D-alanine transaminase: MOC_6220.
D-Alanine => D-Alanyl-D-alanine. ATP + 2 D-Alanine <=> ADP + Orthophosphate + D-Alanyl-D-alanine (R01150, EC 6.3.2.4). Catalysed by D-alanine-D-alanine ligase: MOC_2780.
D-Alanine <=> Pyruvate. D-Amino acid + Pyruvate <=> 2-Oxo acid + D-Alanine (R01344, EC 2.6.1.21). Catalysed by D-alanine transaminase: MOC_6220.
D-Glutamine => D-Glutamate. D-Glutamine + H2O <=> D-Glutamate + Ammonia (R01579, EC 3.5.1.2, 3.5.1.38). Catalysed by glutaminase: glsA (MOC_4047); glutamin-(asparagin-)ase: MOC_3938; phosphoribosylformylglycinamidine synthase subunit PurQ / glutaminase: purQ (MOC_5028).
D-Glutamate => UDP-N-acetylmuramoyl-L-alanyl-D-glutamate. ATP + UDP-N-acetylmuramoyl-L-alanine + D-Glutamate <=> ADP + Orthophosphate + UDP-N-acetylmuramoyl-L-alanyl-D-glutamate (R02783, EC 6.3.2.9). Catalysed by UDP-N-acetylmuramoylalanine--D-glutamate ligase: murD (MOC_2786).
D-Glutamate => N-Acetyl-D-glutamate. D-Glutamate + Acetyl-CoA <=> N-Acetyl-D-glutamate + CoA (R13096, EC 2.3.1.-). Catalysed by D-glutamate N-acetyltransferase: MOC_5345.
N-Acetyl-D-glutamate <=> N-Acetyl-L-glutamate (R13097, EC 5.1.1.25). Catalysed by L-Ala-D/L-Glu epimerase / N-acetyl-D-glutamate racemase: MOC_5346.
L-Glutamate <=> D-Glutamate (R00260, EC 5.1.1.3). Catalysed by glutamate racemase: murI (MOC_0992).
D-Serine <=> Pyruvate. D-Serine <=> Pyruvate + Ammonia (R00221, EC 4.3.1.18). Catalysed by D-serine dehydratase: dsdA (MOC_0244).
D-Phenylalanine => Phenylpyruvate. D-Phenylalanine + H2O + Quinone <=> Phenylpyruvate + Ammonia + Hydroquinone (R01374, EC 1.4.5.1). Catalysed by D-amino-acid dehydrogenase: MOC_5528, MOC_1920.
D-Phenylalanine <=> Phenylpyruvate. D-Phenylalanine + 2-Oxoglutarate <=> Phenylpyruvate + D-Glutamate (R01582, EC 2.6.1.21). Catalysed by D-alanine transaminase: MOC_6220.
LL-2,6-Diaminoheptanedioate <=> meso-2,6-Diaminoheptanedioate (R02735, EC 5.1.1.7). Catalysed by diaminopimelate epimerase: dapF (MOC_5903).
meso-2,6-Diaminoheptanedioate => L-Lysine. meso-2,6-Diaminoheptanedioate <=> L-Lysine + CO2 (R00451, EC 4.1.1.20). Catalysed by diaminopimelate decarboxylase: lysA (MOC_4652).
D-Lysine => 6-Amino-2-oxohexanoate. D-Lysine + 2-Oxo acid <=> 6-Amino-2-oxohexanoate + D-Amino acid (R02851, EC 2.6.1.21). Catalysed by D-alanine transaminase: MOC_6220.
